A KEGG organism pathway
Organism: Pseudorhizobium flavum (Prokaryotes > Bacteria > Alphaproteobacteria > Pseudorhizobium)
Derived from the reference map by orthology, which does not show that the pathway is active here.
Only part of this genome's gene assignments is listed here.

[Reactions]
* L-Methionine => S-Adenosyl-L-methionine. Orthophosphate + Diphosphate + S-Adenosyl-L-methionine <=> ATP + L-Methionine + H2O (R00177, EC 2.5.1.6). Catalysed by S-adenosylmethionine synthetase: RFYW14_00312.
* cis-beta-D-Glucosyl-2-hydroxycinnamate => cis-2-Hydroxycinnamate. cis-beta-D-Glucosyl-2-hydroxycinnamate + H2O <=> cis-2-Hydroxycinnamate + D-Glucose (R04998, EC 3.2.1.21). Catalysed by beta-glucosidase: RFYW14_02901.
* 3-Dehydroshikimate => 3,5-Dehydroshikimate. 3-Dehydroshikimate + NADP+ <=> 3,5-Dehydroshikimate + NADPH + H+ (R12885, EC 1.1.1.25). Catalysed by shikimate dehydrogenase: RFYW14_03716.

This pathway is Biosynthesis of various plant secondary metabolites - Pseudorhizobium flavum.
KEGG pathway rfv00999
Class: Metabolism > Biosynthesis of other secondary metabolites
